Pathway: cilazapril pharmacodynamics pathway
Species: Heterocephalus glaber
Database: Rat Genome Database Pathway Ontology annotations
Description: The pathway of cilazapril-target interaction and of the biochemical or physiological responses to drug. The drug is an ACE inhibitor used for the treatment of hypertension and also for other cardiovascular and kidney diseases. Genetic variations can cause differences in the response of the organism to the drug.
Identifier: PW:0001730
Parent terms: is a ACE inhibitor pharmacodynamics pathway; is a cilazapril drug pathway
Evidence codes: ISO sequence orthology

Genes annotated directly: ISO from SMPDB (4):
Ace, Agt, Agtr1, Ren
